DCUN1D1: predicted functional interactions
Reactome functional interaction network. Organism: Homo sapiens.

- DCUN1D1 has a predicted functional interaction (classifier score) with DCUN1D4 (0.89), DCUN1D5 (0.91), HSPA1A (0.89), HSPA1B (0.89).